Organism: Dickeya dadantii 3937. Proteins placed by automatic annotation (unreviewed entries).

Sub-pathway: prephenate from chorismate
Step 1 of 1: chorismate mutase (EC 5.4.99.5). Genes: Dda3937_02868 (E0SJ47)
  chorismate = prephenate [RHEA:13897]
Step 1 of 1: chorismate mutase (EC 5.4.99.5); prephenate dehydrogenase (EC 1.3.1.12). Genes: tyrA (Dda3937_01567, E0SC54)
  chorismate = prephenate [RHEA:13897]
  prephenate + NAD(+) = 3-(4-hydroxyphenyl)pyruvate + CO2 + NADH [RHEA:13869]
Step 1 of 1: chorismate mutase (EC 5.4.99.5); prephenate dehydratase (EC 4.2.1.51). Genes: pheA (Dda3937_01568, E0SC53)
  chorismate = prephenate [RHEA:13897]
  prephenate + H(+) = 3-phenylpyruvate + CO2 + H2O [RHEA:21648]

Pathway: prephenate biosynthesis (metabolic intermediate biosynthesis) in Dickeya dadantii 3937.
